TCA cycle III (animals) in Minicystis rosea
Subsystem of Minicystis-rosea (paromita98/RECONSTRUCTION-OF-GENOME-SCALE-METABOLIC-MODEL), a genome-scale metabolic model of Minicystis rosea. It holds 19 reactions and 8 genes.

- NAD + L-Malate ⇌ H+ + NADH + Oxaloacetate in the cytosol. (S)-malate:NAD+ oxidoreductase (EC 1.1.1.37), encoded by NZ_CP016211_1_13139502_13138576.
- H2O + Acetyl-CoA + Oxaloacetate → H+ + CoA + Citrate in the cytosol. acetyl-CoA:oxaloacetate C-acetyltransferase (thioester-hydrolysing) (EC 2.3.3.3, 2.3.3.16, 2.3.3.1, 4.1.3.7), no gene assigned.
- Citrate ⇌ Isocitrate in the cytosol. citrate hydroxymutase (EC 4.2.1.3, 4.2.1.4), no gene assigned.
- NAD + Isocitrate → CO2 + NADH + 2-Oxoglutarate in the cytosol. Isocitrate:NAD+ oxidoreductase (decarboxylating) (EC 1.1.1.87, 1.1.1.286), encoded by NZ_CP016211_1_10998266_10997265.
- Isocitrate ⇌ H2O + cis-Aconitate in the cytosol. isocitrate hydro-lyase (cis-aconitate-forming) (EC 4.2.1.3, 4.2.1.4), no gene assigned.
- Citrate ⇌ H2O + cis-Aconitate in the cytosol. citrate hydro-lyase (cis-aconitate-forming) (EC 4.2.1.3, 4.2.1.4), no gene assigned.
- D-threo-Isocitric acid ⇌ H2O + cis-Aconitate in the cytosol. isocitrate hydro-lyase (cis-aconitate-forming) (EC 4.2.1.3, 4.2.1.4), no gene assigned.
- D-erythro-Isocitric acid ⇌ H2O + cis-Aconitate in the cytosol. isocitrate hydro-lyase (cis-aconitate-forming) (EC 4.2.1.3, 4.2.1.4), no gene assigned.
- Citrate ⇌ D-threo-Isocitric acid in the cytosol. citrate hydroxymutase (EC 4.2.1.3, 4.2.1.4), no gene assigned.
- Citrate ⇌ D-erythro-Isocitric acid in the cytosol. citrate hydroxymutase (EC 4.2.1.3, 4.2.1.4), no gene assigned.
- L-Malate ⇌ H2O + Fumarate in the cytosol. (S)-malate hydro-lyase (fumarate-forming) (EC 4.2.1.2), encoded by NZ_CP016211_1_11113102_11111726 or NZ_CP016211_1_14365891_14364290 or NZ_CP016211_1_1559109_1557739.
- Fumarate + Menaquinol 8 → Succinate + Menaquinone 8 in the cytosol. fumarate reductase (EC 1.3.5.1), encoded by NZ_CP016211_1_10595290_10594667 or NZ_CP016211_1_7375714_7374044.
- ATP + CoA + Succinate ⇌ ADP + Phosphate + Succinyl-CoA in the cytosol. Succinate:CoA ligase (ADP-forming) (EC 6.2.1.5), encoded by NZ_CP016211_1_10064268_10063198.
- Succinate + Ubiquinone-8 → Fumarate + Ubiquinol-8 in the cytosol. fumarate reductase complex (i.e. FRD, involved in anaerobic respiration, repressed in aerobic respiration) (EC 1.3.5.1), encoded by NZ_CP016211_1_10595290_10594667 or NZ_CP016211_1_7375714_7374044.
- Fumarate + 2-Demethylmenaquinol 8 → Succinate + 2-Demethylmenaquinone 8 in the cytosol. fumarate reductase (EC 1.3.5.1), encoded by NZ_CP016211_1_10595290_10594667 or NZ_CP016211_1_7375714_7374044.
- Succinate + Ubiquinone-6 → Fumarate + Ubiquinol-6 in the cytosol. Succinic dehydrogenase (EC 1.3.5.1), encoded by NZ_CP016211_1_10595290_10594667 or NZ_CP016211_1_7375714_7374044.
- Fumarate [cytosol] + mql7 [extracellular space] ⇌ Succinate [cytosol] + Menaquinone 7 [extracellular space]. succinate dehydrogenase (menaquinol 7:0 proton) (EC 1.3.5.1), encoded by NZ_CP016211_1_10595290_10594667 or NZ_CP016211_1_7375714_7374044.
- Fumarate [cytosol] + methymenaquinol 7 [extracellular space] → Succinate [cytosol] + methylmenaquinone 7 [extracellular space]. succinate dehydrogenase (methylmenaquinol 7: 0proton) (EC 1.3.5.1), encoded by NZ_CP016211_1_10595290_10594667 or NZ_CP016211_1_7375714_7374044.
- H+ + ATP + CoA + Itaconate ⇌ ADP + Phosphate + Itaconyl-CoA in the cytosol. Itaconate:CoA ligase (ADP-forming) (EC 6.2.1.5), encoded by NZ_CP016211_1_10064268_10063198.